Complex: Predicted complex LAMB3-PLAUR
Organism: Homo sapiens
Complex Portal accession: CPX-21199

Components:
1. PLAUR (Urokinase plasminogen activator surface receptor, UniProt Q03405)
2. LAMB3 (Laminin subunit beta-3, UniProt Q13751)

hu.MAP: huMAP3_06277.1
Evidence: machine learning method evidence used in automatic assertion (ECO:0008004)